Organism: Vanilla planifolia
Source: MapMan bin assignment (PLAZA 5.0)

Genes assigned to this bin (6):
HPP92_020004 HPP92_009630 HPP92_019708 HPP92_005236 HPP92_003691 HPP92_019074

MapMan bin: Vesicle trafficking > post-Golgi trafficking > vesicle tethering > RAB-GTPase membrane association > RAB-GDI displacement factor (GDF) activities > B-G-class Rab-GDF protein
Identifier: 22.3.4.4.3.2
Parent bin: Vesicle trafficking > post-Golgi trafficking > vesicle tethering > RAB-GTPase membrane association > RAB-GDI displacement factor (GDF) activities
